Organism: Zostera marina
Source: MapMan bin assignment (PLAZA 5.0)

Genes assigned to this bin (1):
- Zosma01g10930

MapMan bin: RNA biosynthesis > RNA polymerase II-dependent transcription > transcription co-activation > SAGA complex > SPT recruitment module > assembly platform component TRA1
Identifier: 15.3.4.3.3.1
Parent bin: RNA biosynthesis > RNA polymerase II-dependent transcription > transcription co-activation > SAGA complex > SPT recruitment module
